Fatty acid synthesis in Paenibacillus alginolyticus DSM 5050 NBRC 15375
Subsystem of EMBL GEMs Paenibacillus alginolyticus DSM 5050 NBRC 15375, a genome-scale metabolic model of Paenibacillus alginolyticus DSM 5050 NBRC 15375. It holds 3 reactions and 2 genes.
The model file names no subsystems; reactions are grouped by the subsystem or pathway that their identifiers have in BiGG, VMH, KEGG or MetaCyc, so a group may be only a fragment of its pathway.

reaction | equation | compartment | EC | gene rule | PMID
KAS13: B-ketoacyl synthetase (octadecanoate) | Acetyl-CoA + 23 H+ + 8 Malonyl-CoA + 16 NADPH => 8 CO2 + 9 CoA + 7 H2O + 16 NADP+ + Octadecanoate (n-C18:0) | cytosol | 2.3.1.41 | WP_029194594.1 and WP_029195327.1 | -
KAS17: B-ketoacyl synthetase (n-C18:1) | Acetyl-CoA + 22 H+ + 8 Malonyl-CoA + 15 NADPH => 8 CO2 + 9 CoA + 7 H2O + 15 NADP+ + Octadecenoate (n-C18:1) | cytosol | - | WP_029194594.1 and WP_029195327.1 | -
KAS7: B-ketoacyl synthetase (n-C16:1) | Acetyl-CoA + 19 H+ + 7 Malonyl-CoA + 13 NADPH => 7 CO2 + 8 CoA + 6 H2O + Hexadecenoate (n-C16:1) + 13 NADP+ | cytosol | - | WP_029194594.1 and WP_029195327.1 | -

Genes: WP_029194594.1, WP_029195327.1